# Candidatus Azobacteroides pseudotrichonymphae genomovar. CFP2

Carbohydrate-active enzymes of this genome, by CAZy family (locus or protein name [GenBank protein]).
Taxonomy ID: 511995
Lineage: cellular organisms; Bacteria; Pseudomonadati; FCB group; Bacteroidota/Chlorobiota group; Bacteroidota; Bacteroidia; Bacteroidales; Bacteroidales incertae sedis; Candidatus Azobacteroides; Candidatus Azobacteroides pseudotrichonymphae
Glycoside Hydrolases (GH) in 4 proteins; GlycosylTransferases (GT) in 13 proteins; Carbohydrate Esterases (CE) in 1 proteins; Carbohydrate-Binding Modules (CBM) in 2 proteins

GH13
  CFPG_213 [BAG83476.1]
  CFPG_416 [BAG83679.1]
GH57
  CFPG_507 [BAG83770.1]
GT1
  CFPG_291 [BAG83554.1]
GT2
  CFPG_015 [BAG83278.1]
  CFPG_362 [BAG83625.1]
  CFPG_722 [BAG83985.1]
GT3
  CFPG_662 [BAG83925.1]
GT4
  CFPG_502 [BAG83765.1]
  CFPG_506 [BAG83769.1]
GT5
  CFPG_736 (possible fragment) [BAG83999.1]
GT28
  CFPG_711 [BAG83974.1]
GT35
  CFPG_661 [BAG83924.1]
GT51
  CFPG_067 [BAG83330.1]
GT119
  CFPG_528 [BAG83791.1]
  CFPG_477 [BAG83740.1]
CE11
  CFPG_480 [BAG83743.1]
CBM20+CBMnc+GH77
  CFPG_444 [BAG83707.1]